A KEGG organism pathway
Organism: Thermoleptolyngbya oregonensis (Prokaryotes > Bacteria > Cyanobacteriota > Thermoleptolyngbya)
Genes are placed on KEGG's reference pathway by orthology. The organism may not use every step.

Genes:
HNI00_05760: allophycocyanin [K02092]
apcB (HNI00_05765): allophycocyanin subunit beta [K02093]
HNI00_05770: photosystem I reaction center subunit XII [K02094]
HNI00_12285: allophycocyanin [K02095]
HNI00_07580: photosystem I reaction center subunit X [K02096]
apcB (HNI00_05685): allophycocyanin subunit beta [K02097]
cpcA (HNI00_06000): phycocyanin subunit alpha [K02284]
HNI00_05995: phycocyanin subunit beta [K02285]
HNI00_06005: photosystem I reaction center subunit XII [K02286]
HNI00_06010: photosystem I reaction center subunit XII [K02286]
HNI00_06015: phycobilisome linker polypeptide [K02287]
HNI00_06020: HEAT repeat domain-containing protein [K02288; EC 4.4.1.32]
HNI00_06025: HEAT repeat domain-containing protein [K02289; EC 4.4.1.32]
HNI00_06030: phycobilisome rod-core linker polypeptide [K02290]
HNI00_06035: phycobilisome rod-core linker polypeptide [K02290]
HNI00_06040: phycobilisome rod-core linker polypeptide [K02290]
HNI00_06045: phycobilisome rod-core linker polypeptide [K02290]

The pathway described above: Photosynthesis - antenna proteins - Thermoleptolyngbya oregonensis
KEGG pathway tog00196
Class: Metabolism > Energy metabolism
